Arginine biosynthesis in Burkholderia cepacia ATCC 25416

Genome GCF_003546465.1 (Betaproteobacteria); 12 of 12 orthologous groups present.

- ArgA, N-acetylglutamate synthase (COG1246; EC 2.3.1.1): DM41_RS01840 (WP_027786948.1, 459 aa), DM41_RS20360 (WP_027792745.1, 149 aa), DM41_RS21960 (WP_027792127.1, 326 aa), DM41_RS31265 (WP_027790598.1, 265 aa), DM41_RS37425 (WP_027791642.1, 186 aa)
- ArgJ, Glutamate N-acetyltransferase (ornithine transacetylase) (COG1364; EC 2.3.1.1;EC 2.3.1.35): DM41_RS10215 (WP_027788447.1, 413 aa)
- ArgB, N-acetylglutamate kinase (COG0548; EC 2.7.2.8): DM41_RS01840 (WP_027786948.1, 459 aa), DM41_RS07000 (WP_006490510.1, 299 aa), DM41_RS32060 (WP_027790733.1, 297 aa)
- ArgC, N-acetyl-gamma-glutamylphosphate reductase (COG0002; EC 1.2.1.38): DM41_RS08870 (WP_027788598.1, 316 aa), DM41_RS28820 (WP_027790189.1, 315 aa)
- ArgD, Acetylornithine aminotransferase (COG0160; EC 2.6.1.11): DM41_RS25680 (WP_027789660.1, 433 aa), DM41_RS30445 (WP_027790460.1, 427 aa)
- ArgD, Acetylornithine aminotransferase (COG4992; EC 2.6.1.11;EC 2.6.1.17): DM41_RS03810 (WP_027786679.1, 394 aa), DM41_RS13595 (WP_027787970.1, 410 aa)
- ArgE, Acetylornithine deacetylase (COG0624; EC 3.5.1.16): DM41_RS13960 (WP_027787917.1, 423 aa), DM41_RS16600 (WP_027787487.1, 473 aa), DM41_RS18855 (WP_027787143.1, 406 aa), DM41_RS19325 (WP_027787080.1, 379 aa), DM41_RS21895 (WP_027792114.1, 429 aa), DM41_RS22650 (WP_027792245.1, 426 aa), DM41_RS24160 (WP_027792491.1, 387 aa), DM41_RS25145 (WP_027789575.1, 484 aa), DM41_RS35390 (WP_027791291.1, 421 aa)
- CarA, Carbamoylphosphate synthase small subunit (COG0505; EC 6.3.5.5): DM41_RS14175 (WP_027787879.1, 381 aa)
- CarB, Carbamoylphosphate synthase large subunit (COG0458; EC 6.3.5.5): DM41_RS14185 (WP_027787877.1, 1084 aa)
- ArgF, Ornithine carbamoyltransferase (COG0078; EC 2.1.3.3): DM41_RS04150 (WP_027789281.1, 309 aa)
- ArgG, Argininosuccinate synthase (COG0137; EC 6.3.4.5): DM41_RS33190 (WP_021157353.1, 444 aa)
- ArgH, Argininosuccinate lyase (COG0165; EC 4.3.2.1): DM41_RS03380 (WP_027786739.1, 469 aa)
